Organism: Pseudomonas protegens Pf-5. Proteins placed by automatic annotation (unreviewed entries).

Sub-pathway: GDP-alpha-D-mannose from alpha-D-mannose 1-phosphate (GTP route)
Step 1 of 1: mannose-1-phosphate guanylyltransferase (EC 2.7.7.13). Genes: PFL_5483 (Q4K5D2)
  alpha-D-mannose 1-phosphate + GTP + H(+) = GDP-alpha-D-mannose + diphosphate [RHEA:15229]
Step 1 of 1: mannose-1-phosphate guanylyltransferase (EC 2.7.7.13); mannose-6-phosphate isomerase (EC 5.3.1.8). Genes: pslB (PFL_4209, Q4K8Y2), algA (PFL_1013, Q4KHY9)
  alpha-D-mannose 1-phosphate + GTP + H(+) = GDP-alpha-D-mannose + diphosphate [RHEA:15229]
  D-mannose 6-phosphate = D-fructose 6-phosphate [RHEA:12356]

Pathway: GDP-alpha-D-mannose biosynthesis (nucleotide-sugar biosynthesis) in Pseudomonas protegens Pf-5.
